FAD biosynthesis in Mycobacterium intermedium

Class: Cofactor biosynthesis. Proteins placed by automatic annotation (unreviewed entries).

Sub-pathway: FAD from FMN
Step 1 of 1: FAD synthase (EC 2.7.7.2); riboflavin kinase (EC 2.7.1.26). Genes: BST27_02960 (A0A1E3SD30)
  FMN + ATP + H(+) = FAD + diphosphate [RHEA:17237]
  riboflavin + ATP = FMN + ADP + H(+) [RHEA:14357]
